A KEGG organism pathway
Organism: Pantoea anthophila (Prokaryotes > Bacteria > Enterobacteria > Pantoea)
Genes are placed on KEGG's reference pathway by orthology. The organism may not use every step.
Only part of this genome's gene assignments is listed here.

## Reaction sequence 1
Step 1: Acetyl-[acyl-carrier protein] + Malonyl-[acyl-carrier protein] => Acetoacetyl-[acp]. Acetyl-[acyl-carrier protein] + Malonyl-[acyl-carrier protein] <=> Acetoacetyl-[acp] + CO2 + Acyl-carrier protein (R04355, EC 2.3.1.179, 2.3.1.41). Catalysed by 3-oxoacyl-[acyl-carrier-protein] synthase I: fabB (OJ965_08205), OJ965_14150; 3-oxoacyl-[acyl-carrier-protein] synthase II: fabF (OJ965_13885), OJ965_14135.
Step 2: Acetoacetyl-[acp] <=> (3R)-3-Hydroxybutanoyl-[acyl-carrier protein]. (3R)-3-Hydroxybutanoyl-[acyl-carrier protein] + NADP+ <=> Acetoacetyl-[acp] + NADPH + H+ (R04533, EC 1.1.1.100). Catalysed by 3-oxoacyl-[acyl-carrier protein] reductase: fabG (OJ965_13895), OJ965_14140, OJ965_18710.
Step 3: (3R)-3-Hydroxybutanoyl-[acyl-carrier protein] <=> But-2-enoyl-[acyl-carrier protein]. (3R)-3-Hydroxybutanoyl-[acyl-carrier protein] <=> But-2-enoyl-[acyl-carrier protein] + H2O (R04428, EC 4.2.1.59). Catalysed by 3-hydroxyacyl-[acyl-carrier protein] dehydratase / trans-2-decenoyl-[acyl-carrier protein] isomerase: fabA (OJ965_14490); 3-hydroxyacyl-[acyl-carrier-protein] dehydratase: fabZ (OJ965_17270).
Step 4: But-2-enoyl-[acyl-carrier protein] <=> Butyryl-[acp]. Butyryl-[acp] + NAD+ <=> But-2-enoyl-[acyl-carrier protein] + NADH + H+ (R04429, EC 1.3.1.9). Catalysed by enoyl-[acyl-carrier protein] reductase I: fabI (OJ965_11240). Alternatively: Butyryl-[acp] + NADP+ <=> But-2-enoyl-[acyl-carrier protein] + NADPH + H+ (R04430, EC 1.3.1.10). Catalysed by enoyl-[acyl-carrier protein] reductase I: fabI.
Step 5: Butyryl-[acp] + Malonyl-[acyl-carrier protein] => 3-Oxohexanoyl-[acp]. Butyryl-[acp] + Malonyl-[acyl-carrier protein] <=> 3-Oxohexanoyl-[acp] + CO2 + Acyl-carrier protein (R04952, EC 2.3.1.179, 2.3.1.41). Catalysed by 3-oxoacyl-[acyl-carrier-protein] synthase I: fabB, OJ965_14150; 3-oxoacyl-[acyl-carrier-protein] synthase II: fabF, OJ965_14135.
Step 6: 3-Oxohexanoyl-[acp] <=> (3R)-3-Hydroxyhexanoyl-[acyl-carrier protein]. (3R)-3-Hydroxyhexanoyl-[acyl-carrier protein] + NADP+ <=> 3-Oxohexanoyl-[acp] + NADPH + H+ (R04953, EC 1.1.1.100). Catalysed by 3-oxoacyl-[acyl-carrier protein] reductase: fabG, OJ965_14140, OJ965_18710.
Step 7: (3R)-3-Hydroxyhexanoyl-[acyl-carrier protein] <=> trans-Hex-2-enoyl-[acp]. (3R)-3-Hydroxyhexanoyl-[acyl-carrier protein] <=> trans-Hex-2-enoyl-[acp] + H2O (R04954, EC 4.2.1.59). Catalysed by 3-hydroxyacyl-[acyl-carrier protein] dehydratase / trans-2-decenoyl-[acyl-carrier protein] isomerase: fabA; 3-hydroxyacyl-[acyl-carrier-protein] dehydratase: fabZ.
Step 8: trans-Hex-2-enoyl-[acp] <=> Hexanoyl-[acp]. Hexanoyl-[acp] + NAD+ <=> trans-Hex-2-enoyl-[acp] + NADH + H+ (R04955, EC 1.3.1.9). Catalysed by enoyl-[acyl-carrier protein] reductase I: fabI. Alternatively: Hexanoyl-[acp] + NADP+ <=> trans-Hex-2-enoyl-[acp] + NADPH + H+ (R04956, EC 1.3.1.10). Catalysed by enoyl-[acyl-carrier protein] reductase I: fabI.
Step 9: Hexanoyl-[acp] + Malonyl-[acyl-carrier protein] => 3-Oxooctanoyl-[acp]. Hexanoyl-[acp] + Malonyl-[acyl-carrier protein] <=> 3-Oxooctanoyl-[acp] + CO2 + Acyl-carrier protein (R04957, EC 2.3.1.179, 2.3.1.41). Catalysed by 3-oxoacyl-[acyl-carrier-protein] synthase I: fabB, OJ965_14150; 3-oxoacyl-[acyl-carrier-protein] synthase II: fabF, OJ965_14135.
Step 10: 3-Oxooctanoyl-[acp] <=> (3R)-3-Hydroxyoctanoyl-[acyl-carrier protein]. (3R)-3-Hydroxyoctanoyl-[acyl-carrier protein] + NADP+ <=> 3-Oxooctanoyl-[acp] + NADPH + H+ (R04536, EC 1.1.1.100). Catalysed by 3-oxoacyl-[acyl-carrier protein] reductase: fabG, OJ965_14140, OJ965_18710.
Step 11: (3R)-3-Hydroxyoctanoyl-[acyl-carrier protein] <=> trans-Oct-2-enoyl-[acp]. (3R)-3-Hydroxyoctanoyl-[acyl-carrier protein] <=> trans-Oct-2-enoyl-[acp] + H2O (R04537, EC 4.2.1.59). Catalysed by 3-hydroxyacyl-[acyl-carrier protein] dehydratase / trans-2-decenoyl-[acyl-carrier protein] isomerase: fabA; 3-hydroxyacyl-[acyl-carrier-protein] dehydratase: fabZ.
Step 12: trans-Oct-2-enoyl-[acp] <=> Octanoyl-[acp]. Octanoyl-[acp] + NAD+ <=> trans-Oct-2-enoyl-[acp] + NADH + H+ (R04958, EC 1.3.1.9). Catalysed by enoyl-[acyl-carrier protein] reductase I: fabI. Alternatively: Octanoyl-[acp] + NADP+ <=> trans-Oct-2-enoyl-[acp] + NADPH + H+ (R04959, EC 1.3.1.10). Catalysed by enoyl-[acyl-carrier protein] reductase I: fabI.
Step 13: Octanoyl-[acp] + Malonyl-[acyl-carrier protein] => 3-Oxodecanoyl-[acp]. Octanoyl-[acp] + Malonyl-[acyl-carrier protein] <=> 3-Oxodecanoyl-[acp] + CO2 + Acyl-carrier protein (R04960, EC 2.3.1.179, 2.3.1.41). Catalysed by 3-oxoacyl-[acyl-carrier-protein] synthase I: fabB, OJ965_14150; 3-oxoacyl-[acyl-carrier-protein] synthase II: fabF, OJ965_14135.
Step 14: 3-Oxodecanoyl-[acp] <=> (3R)-3-Hydroxydecanoyl-[acyl-carrier protein]. (3R)-3-Hydroxydecanoyl-[acyl-carrier protein] + NADP+ <=> 3-Oxodecanoyl-[acp] + NADPH (R04534, EC 1.1.1.100). Catalysed by 3-oxoacyl-[acyl-carrier protein] reductase: fabG, OJ965_14140, OJ965_18710.
Step 15: (3R)-3-Hydroxydecanoyl-[acyl-carrier protein] <=> trans-Dec-2-enoyl-[acp]. (3R)-3-Hydroxydecanoyl-[acyl-carrier protein] <=> trans-Dec-2-enoyl-[acp] + H2O (R04535, EC 4.2.1.59). Catalysed by 3-hydroxyacyl-[acyl-carrier protein] dehydratase / trans-2-decenoyl-[acyl-carrier protein] isomerase: fabA; 3-hydroxyacyl-[acyl-carrier-protein] dehydratase: fabZ.
Step 16: trans-Dec-2-enoyl-[acp] <=> Decanoyl-[acp]. Decanoyl-[acp] + NAD+ <=> trans-Dec-2-enoyl-[acp] + NADH + H+ (R04961, EC 1.3.1.9). Catalysed by enoyl-[acyl-carrier protein] reductase I: fabI. Alternatively: Decanoyl-[acp] + NADP+ <=> trans-Dec-2-enoyl-[acp] + NADPH + H+ (R04962, EC 1.3.1.10). Catalysed by enoyl-[acyl-carrier protein] reductase I: fabI.
Step 17: Decanoyl-[acp] + Malonyl-[acyl-carrier protein] => 3-Oxododecanoyl-[acp]. Decanoyl-[acp] + Malonyl-[acyl-carrier protein] <=> 3-Oxododecanoyl-[acp] + CO2 + Acyl-carrier protein (R04963, EC 2.3.1.179, 2.3.1.41). Catalysed by 3-oxoacyl-[acyl-carrier-protein] synthase I: fabB, OJ965_14150; 3-oxoacyl-[acyl-carrier-protein] synthase II: fabF, OJ965_14135.
Step 18: 3-Oxododecanoyl-[acp] <=> (3R)-3-Hydroxydodecanoyl-[acyl-carrier protein]. (3R)-3-Hydroxydodecanoyl-[acyl-carrier protein] + NADP+ <=> 3-Oxododecanoyl-[acp] + NADPH + H+ (R04964, EC 1.1.1.100). Catalysed by 3-oxoacyl-[acyl-carrier protein] reductase: fabG, OJ965_14140, OJ965_18710.
Step 19: (3R)-3-Hydroxydodecanoyl-[acyl-carrier protein] <=> trans-Dodec-2-enoyl-[acp]. (3R)-3-Hydroxydodecanoyl-[acyl-carrier protein] <=> trans-Dodec-2-enoyl-[acp] + H2O (R04965, EC 4.2.1.59). Catalysed by 3-hydroxyacyl-[acyl-carrier protein] dehydratase / trans-2-decenoyl-[acyl-carrier protein] isomerase: fabA; 3-hydroxyacyl-[acyl-carrier-protein] dehydratase: fabZ.
Step 20: trans-Dodec-2-enoyl-[acp] <=> Dodecanoyl-[acyl-carrier protein]. Dodecanoyl-[acyl-carrier protein] + NAD+ <=> trans-Dodec-2-enoyl-[acp] + NADH + H+ (R04724, EC 1.3.1.9). Catalysed by enoyl-[acyl-carrier protein] reductase I: fabI. Alternatively: Dodecanoyl-[acyl-carrier protein] + NADP+ <=> trans-Dodec-2-enoyl-[acp] + NADPH + H+ (R04725, EC 1.3.1.10). Catalysed by enoyl-[acyl-carrier protein] reductase I: fabI.
Step 21: Dodecanoyl-[acyl-carrier protein] + Malonyl-[acyl-carrier protein] => 3-Oxotetradecanoyl-[acp]. Dodecanoyl-[acyl-carrier protein] + Malonyl-[acyl-carrier protein] <=> 3-Oxotetradecanoyl-[acp] + CO2 + Acyl-carrier protein (R04726, EC 2.3.1.179, 2.3.1.41). Catalysed by 3-oxoacyl-[acyl-carrier-protein] synthase I: fabB, OJ965_14150; 3-oxoacyl-[acyl-carrier-protein] synthase II: fabF, OJ965_14135.
Step 22: 3-Oxotetradecanoyl-[acp] <=> (3R)-3-Hydroxytetradecanoyl-[acyl-carrier protein]. (3R)-3-Hydroxytetradecanoyl-[acyl-carrier protein] + NADP+ <=> 3-Oxotetradecanoyl-[acp] + NADPH + H+ (R04566, EC 1.1.1.100). Catalysed by 3-oxoacyl-[acyl-carrier protein] reductase: fabG, OJ965_14140, OJ965_18710.
Step 23: (3R)-3-Hydroxytetradecanoyl-[acyl-carrier protein] <=> trans-Tetradec-2-enoyl-[acp]. (3R)-3-Hydroxytetradecanoyl-[acyl-carrier protein] <=> trans-Tetradec-2-enoyl-[acp] + H2O (R04568, EC 4.2.1.59). Catalysed by 3-hydroxyacyl-[acyl-carrier protein] dehydratase / trans-2-decenoyl-[acyl-carrier protein] isomerase: fabA; 3-hydroxyacyl-[acyl-carrier-protein] dehydratase: fabZ.
Step 24: trans-Tetradec-2-enoyl-[acp] <=> Tetradecanoyl-[acp]. Tetradecanoyl-[acp] + NAD+ <=> trans-Tetradec-2-enoyl-[acp] + NADH + H+ (R04966, EC 1.3.1.9). Catalysed by enoyl-[acyl-carrier protein] reductase I: fabI. Alternatively: Tetradecanoyl-[acp] + NADP+ <=> trans-Tetradec-2-enoyl-[acp] + NADPH + H+ (R04967, EC 1.3.1.10). Catalysed by enoyl-[acyl-carrier protein] reductase I: fabI.
Step 25: Tetradecanoyl-[acp] + Malonyl-[acyl-carrier protein] => 3-Oxohexadecanoyl-[acp]. Tetradecanoyl-[acp] + Malonyl-[acyl-carrier protein] <=> 3-Oxohexadecanoyl-[acp] + CO2 + Acyl-carrier protein (R04968, EC 2.3.1.179, 2.3.1.41). Catalysed by 3-oxoacyl-[acyl-carrier-protein] synthase I: fabB, OJ965_14150; 3-oxoacyl-[acyl-carrier-protein] synthase II: fabF, OJ965_14135.
Step 26: 3-Oxohexadecanoyl-[acp] <=> (3R)-3-Hydroxypalmitoyl-[acyl-carrier protein]. (3R)-3-Hydroxypalmitoyl-[acyl-carrier protein] + NADP+ <=> 3-Oxohexadecanoyl-[acp] + NADPH + H+ (R04543, EC 1.1.1.100). Catalysed by 3-oxoacyl-[acyl-carrier protein] reductase: fabG, OJ965_14140, OJ965_18710.
Step 27: (3R)-3-Hydroxypalmitoyl-[acyl-carrier protein] <=> trans-Hexadec-2-enoyl-[acp]. (3R)-3-Hydroxypalmitoyl-[acyl-carrier protein] <=> trans-Hexadec-2-enoyl-[acp] + H2O (R04544, EC 4.2.1.59). Catalysed by 3-hydroxyacyl-[acyl-carrier protein] dehydratase / trans-2-decenoyl-[acyl-carrier protein] isomerase: fabA; 3-hydroxyacyl-[acyl-carrier-protein] dehydratase: fabZ.
Step 28: trans-Hexadec-2-enoyl-[acp] <=> Hexadecanoyl-[acp]. Hexadecanoyl-[acp] + NAD+ <=> trans-Hexadec-2-enoyl-[acp] + NADH + H+ (R04969, EC 1.3.1.9). Catalysed by enoyl-[acyl-carrier protein] reductase I: fabI. Alternatively: Hexadecanoyl-[acp] + NADP+ <=> trans-Hexadec-2-enoyl-[acp] + NADPH + H+ (R04970, EC 1.3.1.10). Catalysed by enoyl-[acyl-carrier protein] reductase I: fabI.

## Reaction sequence 2 (genes listed for only part of it)
Step 1: Acetyl-CoA <=> Malonyl-CoA. ATP + Acetyl-CoA + HCO3- <=> ADP + Orthophosphate + Malonyl-CoA (R00742, EC 6.4.1.2). Catalysed by acetyl-CoA carboxylase, biotin carboxylase subunit: accC (OJ965_04950); acetyl-CoA carboxylase carboxyl transferase subunit alpha: accA (OJ965_17245); acetyl-CoA carboxylase carboxyl transferase subunit beta: accD (OJ965_08280); acetyl-CoA carboxylase biotin carboxyl carrier protein: accB (OJ965_04955).
Step 2: Malonyl-CoA => Malonyl-[acyl-carrier protein]. Malonyl-CoA + Acyl-carrier protein <=> CoA + Malonyl-[acyl-carrier protein] (R01626, EC 2.3.1.39). Catalysed by [acyl-carrier-protein] S-malonyltransferase: fabD (OJ965_13900).
Step 3: From the substrate of step 1: Acetyl-CoA => Acetyl-[acyl-carrier protein]. Reaction R01624.
Step 4: Acetyl-[acyl-carrier protein] + Malonyl-[acyl-carrier protein] => Acetoacetyl-[acp]. Reaction R04355 (fabB, OJ965_14150, fabF, OJ965_14135), as in step 1 of reaction sequence 1.
  Alternative to steps 3-4: Acetyl-CoA + Malonyl-[acyl-carrier protein] => Acetoacetyl-[acp]. Acetyl-CoA + Malonyl-[acyl-carrier protein] <=> Acetoacetyl-[acp] + CoA + CO2 (R10707, EC 2.3.1.180). Catalysed by 3-oxoacyl-[acyl-carrier-protein] synthase III: OJ965_13905.

## Further reactions
  Hexadecanoic acid => Palmitoyl-CoA. ATP + Hexadecanoic acid + CoA <=> AMP + Palmitoyl-CoA + Diphosphate (R01280, EC 6.2.1.3). Catalysed by long-chain-fatty-acid---CoA ligase: fadD (OJ965_10710).
  Acyl-[acyl-carrier protein] + Malonyl-[acyl-carrier protein] => 3-Oxoacyl-[acyl-carrier protein]. Acyl-[acyl-carrier protein] + Malonyl-[acyl-carrier protein] <=> 3-Oxoacyl-[acyl-carrier protein] + CO2 + Acyl-carrier protein (R02768, EC 2.3.1.179, 2.3.1.41). Catalysed by 3-oxoacyl-[acyl-carrier-protein] synthase I: fabB, OJ965_14150; 3-oxoacyl-[acyl-carrier-protein] synthase II: fabF, OJ965_14135.
  3-Oxoacyl-[acyl-carrier protein] <=> (3R)-3-Hydroxyacyl-[acyl-carrier protein]. (3R)-3-Hydroxyacyl-[acyl-carrier protein] + NADP+ <=> 3-Oxoacyl-[acyl-carrier protein] + NADPH + H+ (R02767, EC 1.1.1.100). Catalysed by 3-oxoacyl-[acyl-carrier protein] reductase: fabG, OJ965_14140, OJ965_18710.
  (3R)-3-Hydroxyacyl-[acyl-carrier protein] <=> trans-2,3-Dehydroacyl-[acyl-carrier protein]. (3R)-3-Hydroxyacyl-[acyl-carrier protein] <=> trans-2,3-Dehydroacyl-[acyl-carrier protein] + H2O (R10208, EC 4.2.1.59). Catalysed by 3-hydroxyacyl-[acyl-carrier protein] dehydratase / trans-2-decenoyl-[acyl-carrier protein] isomerase: fabA; 3-hydroxyacyl-[acyl-carrier-protein] dehydratase: fabZ.
  trans-2,3-Dehydroacyl-[acyl-carrier protein] <=> Acyl-[acyl-carrier protein]. Acyl-[acyl-carrier protein] + NAD+ <=> trans-2,3-Dehydroacyl-[acyl-carrier protein] + NADH + H+ (R01403, EC 1.3.1.9). Catalysed by enoyl-[acyl-carrier protein] reductase I: fabI.
  trans-2,3-Dehydroacyl-[acyl-carrier protein] <=> Acyl-[acyl-carrier protein]. Acyl-[acyl-carrier protein] + NADP+ <=> trans-2,3-Dehydroacyl-[acyl-carrier protein] + NADPH + H+ (R01404, EC 1.3.1.10). Catalysed by enoyl-[acyl-carrier protein] reductase I: fabI.
  Hexadecanoyl-[acp] + Malonyl-[acyl-carrier protein] => 3-Oxostearoyl-[acp]. Hexadecanoyl-[acp] + Malonyl-[acyl-carrier protein] <=> 3-Oxostearoyl-[acp] + Acyl-carrier protein + CO2 (R07762, EC 2.3.1.179, 2.3.1.41). Catalysed by 3-oxoacyl-[acyl-carrier-protein] synthase I: fabB, OJ965_14150; 3-oxoacyl-[acyl-carrier-protein] synthase II: fabF, OJ965_14135.
  3-Oxostearoyl-[acp] <=> (3R)-3-Hydroxyoctadecanoyl-[acyl-carrier protein]. 3-Oxostearoyl-[acp] + NADPH + H+ <=> (3R)-3-Hydroxyoctadecanoyl-[acyl-carrier protein] + NADP+ (R07763, EC 1.1.1.100). Catalysed by 3-oxoacyl-[acyl-carrier protein] reductase: fabG, OJ965_14140, OJ965_18710.
  (3R)-3-Hydroxyoctadecanoyl-[acyl-carrier protein] <=> (2E)-Octadecenoyl-[acp]. (3R)-3-Hydroxyoctadecanoyl-[acyl-carrier protein] <=> (2E)-Octadecenoyl-[acp] + H2O (R07764, EC 2.3.1.-, 4.2.1.-). Catalysed by 3-hydroxyacyl-[acyl-carrier-protein] dehydratase: fabZ.
  (2E)-Octadecenoyl-[acp] <=> Octadecanoyl-[acyl-carrier protein]. (2E)-Octadecenoyl-[acp] + NADH + H+ <=> Octadecanoyl-[acyl-carrier protein] + NAD+ (R07765, EC 1.3.1.9). Catalysed by enoyl-[acyl-carrier protein] reductase I: fabI.
  trans-Dec-2-enoyl-[acp] <=> cis-Dec-3-enoyl-[acp] (R07639, EC 5.3.3.14). Catalysed by 3-hydroxyacyl-[acyl-carrier protein] dehydratase / trans-2-decenoyl-[acyl-carrier protein] isomerase: fabA.
  Long-chain fatty acid => Long-chain acyl-CoA. ATP + Long-chain fatty acid + CoA <=> AMP + Diphosphate + Long-chain acyl-CoA (R00390, EC 6.2.1.3). Catalysed by long-chain-fatty-acid---CoA ligase: fadD.

This pathway is Fatty acid biosynthesis - Pantoea anthophila.
KEGG pathway pano00061
Class: Metabolism > Lipid metabolism

## Modules complete in this genome
  beta-Oxidation, acyl-CoA synthesis (M00086)
  Fatty acid biosynthesis, initiation (M00082)
  Fatty acid biosynthesis, elongation (M00083)
